Galactose metabolism in Bellilinea caldifistulae

Class: Carbohydrate metabolism. Proteins placed by automatic annotation (unreviewed entries).

Member: galactokinase (EC 2.7.1.6). Genes: galK (AC812_09285, A0A0N8GMJ2)
  alpha-D-galactose + ATP = alpha-D-galactose 1-phosphate + ADP + H(+) [RHEA:13553]
Member: UDP-glucose 4-epimerase (EC 5.1.3.2). Genes: AC812_05835 (A0A0P6X2H3)
  UDP-alpha-D-glucose = UDP-alpha-D-galactose [RHEA:22168]
